Methylglyoxal degradation in Citrus x clementina

Class: Secondary metabolite metabolism. Proteins placed by automatic annotation (unreviewed entries).

Sub-pathway: (R)-lactate from methylglyoxal
Step 1 of 2: lactoylglutathione lyase (EC 4.4.1.5). Genes: CICLE_v10029169mg (V4RT04), CICLE_v10016134mg (V4TR16), CICLE_v10008482mg (V4UI62), CICLE_v10016136mg (V4W9L3), CICLE_v10008732mg (V4WDC9)
  (R)-S-lactoylglutathione = methylglyoxal + glutathione [RHEA:19069]

Not placed at a step:
Other members. Genes: CICLE_v10016136mg (V4UKW2)
